Organism: Marchantia polymorpha
Source: MapMan bin assignment (MapMan store resource 538)

Genes assigned to this bin (1):
- mapoly0025s0134

MapMan bin: Protein homeostasis > autophagy > phagophore expansion > ATG12-ATG5-ATG16 conjugation system > ubiquitin-fold protein (ATG12)
Identifier: 19.3.3.3.1
Parent bin: Protein homeostasis > autophagy > phagophore expansion > ATG12-ATG5-ATG16 conjugation system
